Organism: Sphingomonas naasensis. Proteins placed by automatic annotation (unreviewed entries).

Sub-pathway: (R)-pantoate from 3-methyl-2-oxobutanoate
Step 1 of 2: 3-methyl-2-oxobutanoate hydroxymethyltransferase (EC 2.1.2.11). Genes: panB (E5A74_16870, A0A4S1W8H3)
  (6R)-5,10-methylene-5,6,7,8-tetrahydrofolate + 3-methyl-2-oxobutanoate + H2O = 2-dehydropantoate + (6S)-5,6,7,8-tetrahydrofolate [RHEA:11824]
Step 2 of 2: 2-dehydropantoate 2-reductase (EC 1.1.1.169). Genes: E5A74_08145 (A0A4V3QWM5)
  (R)-pantoate + NADP(+) = 2-dehydropantoate + NADPH + H(+) [RHEA:16233]

Sub-pathway: (R)-pantothenate from (R)-pantoate and beta-alanine
Step 1 of 1: pantoate--beta-alanine ligase (AMP-forming) (EC 6.3.2.1). Genes: panC (E5A74_10900, A0A4S1WKN3)
  (R)-pantoate + beta-alanine + ATP = (R)-pantothenate + AMP + diphosphate + H(+) [RHEA:10912]

Pathway: (R)-pantothenate biosynthesis (cofactor biosynthesis) in Sphingomonas naasensis.
